# Non-homologous end-joining - Streptomyces qaidamensis
KEGG pathway stsi03450
Organism: Streptomyces qaidamensis (Prokaryotes > Bacteria > Actinomycetota > Streptomyces)
The steps and any description are KEGG's general ones. This genome's genes are matched to them by orthology.
Class: Genetic Information Processing > Replication and repair

Genes:
A4E84_27195: Ku protein [K10979]
A4E84_02040: ATP-dependent DNA ligase [K01971; EC 6.5.1.1]
A4E84_27190: ATP-dependent DNA ligase [K01971; EC 6.5.1.1]
A4E84_33405: ATP-dependent DNA ligase [K01971; EC 6.5.1.1]
